# Valine, leucine and isoleucine degradation - Mycolicibacterium diernhoferi
KEGG pathway mdf00280
Organism: Mycolicibacterium diernhoferi (Prokaryotes > Bacteria > Actinomycetota > Mycolicibacterium)
The steps and any description are KEGG's general ones. This genome's genes are matched to them by orthology.
Class: Metabolism > Amino acid metabolism

## Propanoyl-CoA metabolism, propanoyl-CoA => succinyl-CoA (module M00741, complete in this genome)
1. Propanoyl-CoA => (S)-Methylmalonyl-CoA. ATP + Propanoyl-CoA + HCO3- <=> ADP + Orthophosphate + (S)-Methylmalonyl-CoA (R01859, EC 6.4.1.3). Catalysed by acetyl-CoA/propionyl-CoA/long-chain acyl-CoA carboxylase, biotin carboxylase, biotin carboxyl carrier protein: K0O62_07775; acetyl-CoA/propionyl-CoA carboxylase carboxyl transferase subunit: K0O62_18270; propionyl-CoA/long-chain acyl-CoA carboxylase carboxyl transferase subunit: K0O62_07810; acyl-CoA carboxylase epsilon subunit: K0O62_07805.
2. (S)-Methylmalonyl-CoA <=> (R)-Methylmalonyl-CoA. (R)-Methylmalonyl-CoA <=> (S)-Methylmalonyl-CoA (R02765, EC 5.1.99.1). Catalysed by methylmalonyl-CoA/ethylmalonyl-CoA epimerase: mce (K0O62_21045).
3. (R)-Methylmalonyl-CoA <=> Succinyl-CoA (R00833, EC 5.4.99.2). Catalysed by methylmalonyl-CoA mutase: mutA (K0O62_13820), scpA (K0O62_13825); methylmalonyl-CoA mutase, N-terminal domain: K0O62_20845; methylmalonyl-CoA mutase, C-terminal domain: K0O62_20840.

## Leucine degradation, leucine => acetoacetate + acetyl-CoA (module M00036, partly present)
1. L-Leucine <=> 4-Methyl-2-oxopentanoate. L-Leucine + 2-Oxoglutarate <=> 4-Methyl-2-oxopentanoate + L-Glutamate (R01090, EC 2.6.1.42). Catalysed by branched-chain amino acid aminotransferase: K0O62_17920.
2. 4-Methyl-2-oxopentanoate + Enzyme N6-(lipoyl)lysine => [Dihydrolipoyllysine-residue (2-methylpropanoyl)transferase] S-(3-methylbutanoyl)dihydrolipoyllysine. 4-Methyl-2-oxopentanoate + Thiamin diphosphate <=> 3-Methyl-1-hydroxybutyl-ThPP + CO2 (R07601, EC 1.2.4.4). Catalysed by 2-oxoisovalerate dehydrogenase E1 component subunit alpha: pdhA (K0O62_03340), pdhA (K0O62_19995); 2-oxoisovalerate dehydrogenase E1 component subunit beta: K0O62_03335, K0O62_19990. Then: 3-Methyl-1-hydroxybutyl-ThPP + Enzyme N6-(lipoyl)lysine <=> [Dihydrolipoyllysine-residue (2-methylpropanoyl)transferase] S-(3-methylbutanoyl)dihydrolipoyllysine + Thiamin diphosphate (R07602, EC 1.2.4.4). Catalysed by 2-oxoisovalerate dehydrogenase E1 component subunit alpha: pdhA; 2-oxoisovalerate dehydrogenase E1 component subunit beta: K0O62_03335, K0O62_19990.
3. [Dihydrolipoyllysine-residue (2-methylpropanoyl)transferase] S-(3-methylbutanoyl)dihydrolipoyllysine => 3-Methylbutanoyl-CoA + Enzyme N6-(dihydrolipoyl)lysine. 3-Methylbutanoyl-CoA + Enzyme N6-(dihydrolipoyl)lysine <=> CoA + [Dihydrolipoyllysine-residue (2-methylpropanoyl)transferase] S-(3-methylbutanoyl)dihydrolipoyllysine (R04097, EC 2.3.1.168). Catalysed by 2-oxoisovalerate dehydrogenase E2 component (dihydrolipoyl transacylase): K0O62_03330, K0O62_19985.
4. Enzyme N6-(dihydrolipoyl)lysine => Enzyme N6-(lipoyl)lysine. Enzyme N6-(dihydrolipoyl)lysine + NAD+ <=> Enzyme N6-(lipoyl)lysine + NADH + H+ (R07618, EC 1.8.1.4). Catalysed by dihydrolipoyl dehydrogenase: lpdA (K0O62_03325), lpdA (K0O62_04120).
5. From the product of step 3: 3-Methylbutanoyl-CoA => 3-Methylcrotonyl-CoA. 3-Methylbutanoyl-CoA + FAD <=> 3-Methylcrotonyl-CoA + FADH2 (R04095, EC 1.3.8.7). Catalysed by acyl-CoA dehydrogenase: K0O62_01260, K0O62_01885, K0O62_05725, K0O62_05760, K0O62_09000, K0O62_09060, K0O62_12830, K0O62_15895, K0O62_19070, K0O62_20585, K0O62_20615, K0O62_20635, K0O62_23545, K0O62_27280.
6. 3-Methylcrotonyl-CoA => 3-Methylglutaconyl-CoA. ATP + 3-Methylcrotonyl-CoA + HCO3- <=> ADP + Orthophosphate + 3-Methylglutaconyl-CoA (R04138, EC 6.4.1.4). Catalysed by 3-methylcrotonyl-CoA carboxylase alpha subunit: K0O62_20015; 3-methylcrotonyl-CoA carboxylase beta subunit: K0O62_20020.
7. 3-Methylglutaconyl-CoA <=> (S)-3-Hydroxy-3-methylglutaryl-CoA. Reaction R02085. No gene is listed for this step.
8. (S)-3-Hydroxy-3-methylglutaryl-CoA => Acetoacetate. (S)-3-Hydroxy-3-methylglutaryl-CoA <=> Acetyl-CoA + Acetoacetate (R01360, EC 4.1.3.4). Catalysed by hydroxymethylglutaryl-CoA lyase: K0O62_09010.

## Further reactions
- 3-Methyl-2-oxobutanoic acid + Thiamin diphosphate => 2-Methyl-1-hydroxypropyl-ThPP. 3-Methyl-2-oxobutanoic acid + Thiamin diphosphate <=> 2-Methyl-1-hydroxypropyl-ThPP + CO2 (R07599, EC 1.2.4.4). Catalysed by 2-oxoisovalerate dehydrogenase E1 component subunit alpha: pdhA; 2-oxoisovalerate dehydrogenase E1 component subunit beta: K0O62_03335, K0O62_19990.
- 2-Methyl-1-hydroxypropyl-ThPP + Enzyme N6-(lipoyl)lysine <=> [Dihydrolipoyllysine-residue (2-methylpropanoyl)transferase] S-(2-methylpropanoyl)dihydrolipoyllysine + Thiamin diphosphate (R07600, EC 1.2.4.4). Catalysed by 2-oxoisovalerate dehydrogenase E1 component subunit alpha: pdhA; 2-oxoisovalerate dehydrogenase E1 component subunit beta: K0O62_03335, K0O62_19990.
- (S)-3-Methyl-2-oxopentanoic acid + Thiamin diphosphate => 2-Methyl-1-hydroxybutyl-ThPP. (S)-3-Methyl-2-oxopentanoic acid + Thiamin diphosphate <=> 2-Methyl-1-hydroxybutyl-ThPP + CO2 (R07603, EC 1.2.4.4). Catalysed by 2-oxoisovalerate dehydrogenase E1 component subunit alpha: pdhA; 2-oxoisovalerate dehydrogenase E1 component subunit beta: K0O62_03335, K0O62_19990.
- Enzyme N6-(lipoyl)lysine + 2-Methyl-1-hydroxybutyl-ThPP => [Dihydrolipoyllysine-residue (2-methylpropanoyl)transferase] S-(2-methylbutanoyl)dihydrolipoyllysine + Thiamin diphosphate. 2-Methyl-1-hydroxybutyl-ThPP + Enzyme N6-(lipoyl)lysine <=> [Dihydrolipoyllysine-residue (2-methylpropanoyl)transferase] S-(2-methylbutanoyl)dihydrolipoyllysine + Thiamin diphosphate (R07604, EC 1.2.4.4). Catalysed by 2-oxoisovalerate dehydrogenase E1 component subunit alpha: pdhA; 2-oxoisovalerate dehydrogenase E1 component subunit beta: K0O62_03335, K0O62_19990.
- [Dihydrolipoyllysine-residue (2-methylpropanoyl)transferase] S-(2-methylbutanoyl)dihydrolipoyllysine => (S)-2-Methylbutanoyl-CoA + Enzyme N6-(dihydrolipoyl)lysine. (S)-2-Methylbutanoyl-CoA + Enzyme N6-(dihydrolipoyl)lysine <=> CoA + [Dihydrolipoyllysine-residue (2-methylpropanoyl)transferase] S-(2-methylbutanoyl)dihydrolipoyllysine (R03174, EC 2.3.1.168). Catalysed by 2-oxoisovalerate dehydrogenase E2 component (dihydrolipoyl transacylase): K0O62_03330, K0O62_19985.
- (S)-2-Methylbutanoyl-CoA => 2-Methylbut-2-enoyl-CoA. (S)-2-Methylbutanoyl-CoA + Acceptor <=> 2-Methylbut-2-enoyl-CoA + Reduced acceptor (R03172, EC 1.3.8.5, 1.3.8.7). Catalysed by acyl-CoA dehydrogenase: K0O62_01260, K0O62_01885, K0O62_05725, K0O62_05760, K0O62_09000, K0O62_09060, K0O62_12830, K0O62_15895, K0O62_19070, K0O62_20585, K0O62_20615, K0O62_20635, K0O62_23545, K0O62_27280; short-chain 2-methylacyl-CoA dehydrogenase: K0O62_20010.
- 2-Methylbut-2-enoyl-CoA => (2S,3S)-3-Hydroxy-2-methylbutanoyl-CoA. (2S,3S)-3-Hydroxy-2-methylbutanoyl-CoA <=> 2-Methylbut-2-enoyl-CoA + H2O (R04204, EC 4.2.1.17). Catalysed by enoyl-CoA hydratase: K0O62_05765, K0O62_10455, K0O62_13715, K0O62_19980, K0O62_22810; 3-hydroxyacyl-CoA dehydrogenase / enoyl-CoA hydratase / 3-hydroxybutyryl-CoA epimerase: K0O62_05025, K0O62_24485.
- (2S,3S)-3-Hydroxy-2-methylbutanoyl-CoA <=> 2-Methylacetoacetyl-CoA. (2S,3S)-3-Hydroxy-2-methylbutanoyl-CoA + NAD+ <=> 2-Methylacetoacetyl-CoA + NADH + H+ (R04203, EC 1.1.1.35). Catalysed by 3-hydroxyacyl-CoA dehydrogenase / enoyl-CoA hydratase / 3-hydroxybutyryl-CoA epimerase: K0O62_05025, K0O62_24485.
- 2-Methylacetoacetyl-CoA => Propanoyl-CoA + Acetyl-CoA. Propanoyl-CoA + Acetyl-CoA <=> CoA + 2-Methylacetoacetyl-CoA (R00927, EC 2.3.1.16). Catalysed by acetyl-CoA acyltransferase: K0O62_05555, K0O62_13075, K0O62_20620, K0O62_22215, K0O62_22860, K0O62_25755, K0O62_25830.
- Acetyl-CoA <=> Acetoacetyl-CoA. 2 Acetyl-CoA <=> CoA + Acetoacetyl-CoA (R00238, EC 2.3.1.16, 2.3.1.9). Catalysed by acetyl-CoA C-acetyltransferase: K0O62_05555, K0O62_25755, K0O62_25830, K0O62_02005, K0O62_05030, K0O62_09700, K0O62_09795, K0O62_16075, K0O62_21040, K0O62_22785, K0O62_23660, K0O62_24060, K0O62_24490, K0O62_25350, K0O62_27310; acetyl-CoA acyltransferase: K0O62_05555, K0O62_13075, K0O62_20620, K0O62_22215, K0O62_22860, K0O62_25755, K0O62_25830.
- [Dihydrolipoyllysine-residue (2-methylpropanoyl)transferase] S-(2-methylpropanoyl)dihydrolipoyllysine => 2-Methylpropanoyl-CoA + Enzyme N6-(dihydrolipoyl)lysine. 2-Methylpropanoyl-CoA + Enzyme N6-(dihydrolipoyl)lysine <=> CoA + [Dihydrolipoyllysine-residue (2-methylpropanoyl)transferase] S-(2-methylpropanoyl)dihydrolipoyllysine (R02662, EC 2.3.1.168). Catalysed by 2-oxoisovalerate dehydrogenase E2 component (dihydrolipoyl transacylase): K0O62_03330, K0O62_19985.
- 2-Methylpropanoyl-CoA => 2-Methylprop-2-enoyl-CoA. 2-Methylpropanoyl-CoA + Acceptor <=> 2-Methylprop-2-enoyl-CoA + Reduced acceptor (R02661, EC 1.3.8.5, 1.3.8.7). Catalysed by acyl-CoA dehydrogenase: K0O62_01260, K0O62_01885, K0O62_05725, K0O62_05760, K0O62_09000, K0O62_09060, K0O62_12830, K0O62_15895, K0O62_19070, K0O62_20585, K0O62_20615, K0O62_20635, K0O62_23545, K0O62_27280; short-chain 2-methylacyl-CoA dehydrogenase: K0O62_20010.
- 2-Methylprop-2-enoyl-CoA => (S)-3-Hydroxyisobutyryl-CoA. 2-Methylprop-2-enoyl-CoA + H2O <=> (S)-3-Hydroxyisobutyryl-CoA (R04224, EC 4.2.1.17). Catalysed by enoyl-CoA hydratase: K0O62_05765, K0O62_10455, K0O62_13715, K0O62_19980, K0O62_22810; 3-hydroxyacyl-CoA dehydrogenase / enoyl-CoA hydratase / 3-hydroxybutyryl-CoA epimerase: K0O62_05025, K0O62_24485.
- (S)-3-Hydroxyisobutyrate <=> (S)-Methylmalonate semialdehyde. (S)-3-Hydroxyisobutyrate + NAD+ <=> (S)-Methylmalonate semialdehyde + NADH + H+ (R05066, EC 1.1.1.31). Catalysed by 3-hydroxyisobutyrate dehydrogenase: mmsB (K0O62_06255).
- (S)-Methylmalonate semialdehyde => Methylmalonate. (S)-Methylmalonate semialdehyde + NAD+ + H2O <=> Methylmalonate + NADH + H+ (R03869, EC 1.2.1.3). Catalysed by aldehyde dehydrogenase (NAD+): K0O62_01210, K0O62_01915, K0O62_05635, K0O62_06800, K0O62_08225, K0O62_09855, K0O62_11205, K0O62_11505, K0O62_15880, K0O62_16080, K0O62_18985, K0O62_20445, K0O62_21545, K0O62_25055, K0O62_27350, K0O62_28330.
- 3-Methylcrotonyl-CoA <=> 3-Hydroxyisovaleryl-CoA. 3-Hydroxyisovaleryl-CoA <=> 3-Methylcrotonyl-CoA + H2O (R04137, EC 4.2.1.17). Catalysed by enoyl-CoA hydratase: K0O62_05765, K0O62_10455, K0O62_13715, K0O62_19980, K0O62_22810; 3-hydroxyacyl-CoA dehydrogenase / enoyl-CoA hydratase / 3-hydroxybutyryl-CoA epimerase: K0O62_05025, K0O62_24485.
- Acetoacetate <=> Acetoacetyl-CoA. Succinyl-CoA + Acetoacetate <=> Succinate + Acetoacetyl-CoA (R00410, EC 2.8.3.5). Catalysed by 3-oxoacid CoA-transferase subunit A: K0O62_25920; 3-oxoacid CoA-transferase subunit B: K0O62_25915.
- L-Valine <=> 3-Methyl-2-oxobutanoic acid. L-Valine + 2-Oxoglutarate <=> 3-Methyl-2-oxobutanoic acid + L-Glutamate (R01214, EC 2.6.1.42). Catalysed by branched-chain amino acid aminotransferase: K0O62_17920.
- L-Valine <=> 3-Methyl-2-oxobutanoic acid. L-Valine + H2O + NAD+ <=> 3-Methyl-2-oxobutanoic acid + Ammonia + NADH + H+ (R01434, EC 1.4.1.23). Catalysed by valine dehydrogenase (NAD+): K0O62_03320.
- 2-Methyl-3-oxopropanoate => Propanoyl-CoA. 2-Methyl-3-oxopropanoate + CoA + NAD+ <=> Propanoyl-CoA + CO2 + NADH + H+ (R00922, EC 1.2.1.27). Catalysed by malonate-semialdehyde dehydrogenase (acetylating) / methylmalonate-semialdehyde dehydrogenase: K0O62_06265, K0O62_28150.
- L-Isoleucine <=> (S)-3-Methyl-2-oxopentanoic acid. L-Isoleucine + 2-Oxoglutarate <=> (S)-3-Methyl-2-oxopentanoic acid + L-Glutamate (R02199, EC 2.6.1.42). Catalysed by branched-chain amino acid aminotransferase: K0O62_17920.
- L-3-Aminoisobutanoate <=> (S)-Methylmalonate semialdehyde. L-3-Aminoisobutanoate + 2-Oxoglutarate <=> (S)-Methylmalonate semialdehyde + L-Glutamate (R04188, EC 2.6.1.22). Catalysed by 4-aminobutyrate aminotransferase / (S)-3-amino-2-methylpropionate transaminase / 5-aminovalerate transaminase: gabT (K0O62_02295), gabT (K0O62_12890).

## Modules complete in this genome
- Propanoyl-CoA metabolism, propanoyl-CoA => succinyl-CoA (M00741)
